Nucleotide excision repair - Cynoglossus semilaevis (tongue sole)
KEGG pathway csem03420
Organism: Cynoglossus semilaevis (tongue sole) (Eukaryotes > Animals > Fishes > other Teleostei)
Derived from the reference map by orthology, which does not show that the pathway is active here.
Class: Genetic Information Processing > Replication and repair

Genes:
  cdk7 (103398278): cyclin-dependent kinase 7 [K02202; EC 2.7.11.22, 2.7.11.23]
  pole (103397307): DNA polymerase epsilon catalytic subunit A [K02324; EC 2.7.7.7]
  pole2 (103379540): DNA polymerase epsilon subunit 2 [K02325; EC 2.7.7.7]
  pole3 (103378878): DNA polymerase epsilon subunit 3 [K02326; EC 2.7.7.7]
  pold1 (103392978): LOW QUALITY PROTEIN: DNA polymerase delta catalytic subunit [K02327; EC 2.7.7.7]
  pold2 (103398037): DNA polymerase delta subunit 2 [K02328]
  polr2a (103387258): DNA-directed RNA polymerase II subunit RPB1 [K03006; EC 2.7.7.6]
  polr2l (103378754): DNA-directed RNA polymerases I, II, and III subunit RPABC5 [K03007]
  polr2j (103386825): DNA-directed RNA polymerase II subunit RPB11-a [K03008]
  polr2k (103394380): DNA-directed RNA polymerases I, II, and III subunit RPABC4 [K03009]
  polr2b (103390778): DNA-directed RNA polymerase II subunit RPB2 [K03010; EC 2.7.7.6]
  polr2c (103379894): DNA-directed RNA polymerase II subunit RPB3 [K03011]
  polr2d (103382632): DNA-directed RNA polymerase II subunit RPB4 [K03012]
  polr2eb (103376763): DNA-directed RNA polymerases I, II, and III subunit RPABC1 [K03013]
  polr2f (103393349): DNA-directed RNA polymerases I, II, and III subunit RPABC2 [K03014]
  polr2g (103391042): DNA-directed RNA polymerase II subunit RPB7 [K03015]
  polr2h (103394099): DNA-directed RNA polymerases I, II, and III subunit RPABC3 [K03016]
  polr2i (103377627): DNA-directed RNA polymerase II subunit RPB9 [K03017]
  gtf2h1 (103380215): general transcription factor IIH subunit 1 [K03141]
  gtf2h2 (103397561): general transcription factor IIH subunit 2-like isoform X1 [K03142]
  gtf2h3 (103397516): general transcription factor IIH subunit 3 isoform X1 [K03143]
  gtf2h4 (103394478): general transcription factor IIH subunit 4 [K03144]
  pold3 (103396796): DNA polymerase delta subunit 3 isoform X2 [K03504]
  pold4 (103384327): DNA polymerase delta subunit 4 isoform X1 [K03505]
  pole4 (103397641): DNA polymerase epsilon subunit 4 [K03506; EC 2.7.7.7]
  rbx1 (103393328): E3 ubiquitin-protein ligase RBX1 [K03868; EC 2.3.2.32]
  pcna (103397789): proliferating cell nuclear antigen [K04802]
  rpa1 (103378238): replication protein A 70 kDa DNA-binding subunit [K07466]
  103395242: replication protein A 70 kDa DNA-binding subunit-like isoform X1 [K07466]
  ddb2 (103380265): DNA damage-binding protein 2 isoform X1 [K10140]
  ercc8 (103398293): DNA excision repair protein ERCC-8 isoform X1 [K10570]
  cul4a (103378632): cullin-4A [K10609]
  cul4b (103390574): cullin-4B [K10609]
  ddb1 (103398637): LOW QUALITY PROTEIN: DNA damage-binding protein 1 [K10610]
  rpa2 (103387890): replication protein A 32 kDa subunit isoform X1 [K10739]
  lig1 (103396815): DNA ligase 1 [K10747; EC 6.5.1.1, 6.5.1.6, 6.5.1.7]
  rfc1 (103383674): replication factor C subunit 1 isoform X1 [K10754]
  rfc2 (103384450): replication factor C subunit 2 [K10755]
  rfc4 (103398523): replication factor C subunit 4 [K10755]
  rfc3 (103395227): replication factor C subunit 3 [K10756]
  rfc5 (103397854): replication factor C subunit 5 [K10756]
  xpc (103385005): DNA repair protein complementing XP-C cells [K10838]
  rad23b (103390206): UV excision repair protein RAD23 homolog B isoform X1 [K10839]
  103393630: UV excision repair protein RAD23 homolog A-like [K10839]
  rad23ab (103399826): UV excision repair protein RAD23 homolog A-like isoform X1 [K10839]
  cetn4 (103390697): caltractin [K10840]
  cetn2 (103391147): caltractin-like [K10840]
  ercc6 (103387353): DNA excision repair protein ERCC-6 [K10841]
  mnat1 (103376952): CDK-activating kinase assembly factor MAT1 [K10842]
  ercc3 (103398813): TFIIH basal transcription factor complex helicase XPB subunit [K10843; EC 5.6.2.4]
  ercc2 (103377916): TFIIH basal transcription factor complex helicase XPD subunit [K10844; EC 5.6.2.3]
  gtf2h5 (103380664): general transcription factor IIH subunit 5 [K10845]
  ercc5 (103378910): DNA repair protein complementing XP-G cells [K10846]
  xpa (103384122): DNA repair protein complementing XP-A cells [K10847]
  ercc4 (103382099): DNA repair endonuclease XPF isoform X2 [K10848; EC 3.1.-.-]
  ercc1 (103392048): DNA excision repair protein ERCC-1 [K10849]
  polr2m (107988118): protein GRINL1A [K21987]
  uvssa (103391443): UV-stimulated scaffold protein A [K23720]
